Organism: Corynebacterium callunae DSM 20147. Proteins placed by automatic annotation (unreviewed entries).

Sub-pathway: nicotinate D-ribonucleotide from nicotinate
Step 1 of 1: nicotinate phosphoribosyltransferase (EC 6.3.4.21). Genes: H924_10575 (M1V028)
  5-phospho-alpha-D-ribose 1-diphosphate + nicotinate + ATP + H2O = nicotinate beta-D-ribonucleotide + ADP + phosphate + diphosphate [RHEA:36163]

Sub-pathway: quinolinate from iminoaspartate
Step 1 of 1: quinolinate synthase (EC 2.5.1.72). Genes: nadA (H924_05015, M1UKI8)
  iminosuccinate + dihydroxyacetone phosphate = quinolinate + phosphate + 2 H2O + H(+) [RHEA:25888]

Sub-pathway: nicotinate D-ribonucleotide from quinolinate
Step 1 of 1: nicotinate-nucleotide diphosphorylase (carboxylating) (EC 2.4.2.19). Genes: H924_05010 (M1UYC7)
  nicotinate beta-D-ribonucleotide + CO2 + diphosphate = quinolinate + 5-phospho-alpha-D-ribose 1-diphosphate + 2 H(+) [RHEA:12733]

Sub-pathway: deamido-NAD(+) from nicotinate D-ribonucleotide
Step 1 of 1: nicotinate-nucleotide adenylyltransferase (EC 2.7.7.18). Genes: nadD (H924_09895, M1UVF6)
  nicotinate beta-D-ribonucleotide + ATP + H(+) = deamido-NAD(+) + diphosphate [RHEA:22860]

Sub-pathway: NAD(+) from deamido-NAD(+) (ammonia route)
Step 1 of 1: NAD(+) synthase (EC 6.3.1.5). Genes: nadE (H924_10645, M1UVN4)
  deamido-NAD(+) + NH4(+) + ATP = AMP + diphosphate + NAD(+) + H(+) [RHEA:21188]

Pathway: NAD(+) biosynthesis (cofactor biosynthesis) in Corynebacterium callunae DSM 20147.
